# Terpenoid backbone biosynthesis - Pseudomonas phytophila
KEGG pathway ppao00900
Organism: Pseudomonas phytophila (Prokaryotes > Bacteria > other Gammaproteobacteria > Pseudomonas)
Derived from the reference map by orthology, which does not show that the pathway is active here.
Class: Metabolism > Metabolism of terpenoids and polyketides

C5 isoprenoid biosynthesis, non-mevalonate pathway (module M00096, partly present):
1. D-Glyceraldehyde 3-phosphate + Pyruvate <=> 1-Deoxy-D-xylulose 5-phosphate. Pyruvate + D-Glyceraldehyde 3-phosphate <=> 1-Deoxy-D-xylulose 5-phosphate + CO2 (R05636, EC 2.2.1.7). Catalysed by 1-deoxy-D-xylulose-5-phosphate synthase: dxs (K3169_26905).
2. 1-Deoxy-D-xylulose 5-phosphate => 2-C-Methyl-D-erythritol 4-phosphate. 2-C-Methyl-D-erythritol 4-phosphate + NADP+ <=> 1-Deoxy-D-xylulose 5-phosphate + NADPH + H+ (R05688, EC 1.1.1.267). Catalysed by 1-deoxy-D-xylulose-5-phosphate reductoisomerase: ispC (K3169_08020).
3. 2-C-Methyl-D-erythritol 4-phosphate => 4-(Cytidine 5'-diphospho)-2-C-methyl-D-erythritol. 2-C-Methyl-D-erythritol 4-phosphate + CTP <=> 4-(Cytidine 5'-diphospho)-2-C-methyl-D-erythritol + Diphosphate (R05633, EC 2.7.7.60). Catalysed by 2-C-methyl-D-erythritol 4-phosphate cytidylyltransferase: ispD (K3169_08100).
4. 4-(Cytidine 5'-diphospho)-2-C-methyl-D-erythritol => 2-Phospho-4-(cytidine 5'-diphospho)-2-C-methyl-D-erythritol. 4-(Cytidine 5'-diphospho)-2-C-methyl-D-erythritol + ATP <=> 2-Phospho-4-(cytidine 5'-diphospho)-2-C-methyl-D-erythritol + ADP (R05634, EC 2.7.1.148). Catalysed by 4-diphosphocytidyl-2-C-methyl-D-erythritol kinase: ispE (K3169_24235).
5. 2-Phospho-4-(cytidine 5'-diphospho)-2-C-methyl-D-erythritol => 2-C-Methyl-D-erythritol 2,4-cyclodiphosphate. 2-Phospho-4-(cytidine 5'-diphospho)-2-C-methyl-D-erythritol <=> 2-C-Methyl-D-erythritol 2,4-cyclodiphosphate + CMP (R05637, EC 4.6.1.12). Catalysed by 2-C-methyl-D-erythritol 2,4-cyclodiphosphate synthase: ispF (K3169_08120).
6. 2-C-Methyl-D-erythritol 2,4-cyclodiphosphate => 1-Hydroxy-2-methyl-2-butenyl 4-diphosphate. 2-C-Methyl-D-erythritol 2,4-cyclodiphosphate + 2 Reduced ferredoxin <=> 1-Hydroxy-2-methyl-2-butenyl 4-diphosphate + H2O + 2 Oxidized ferredoxin (R08689, EC 1.17.7.1). Catalysed by (E)-4-hydroxy-3-methylbut-2-enyl-diphosphate synthase: ispG (K3169_07430). Alternatively: 1-Hydroxy-2-methyl-2-butenyl 4-diphosphate + H2O + Oxidized flavodoxin <=> 2-C-Methyl-D-erythritol 2,4-cyclodiphosphate + Reduced flavodoxin (R10859, EC 1.17.7.3). Catalysed by (E)-4-hydroxy-3-methylbut-2-enyl-diphosphate synthase: ispG.
7. 1-Hydroxy-2-methyl-2-butenyl 4-diphosphate => Isopentenyl diphosphate. 1-Hydroxy-2-methyl-2-butenyl 4-diphosphate + 2 Reduced ferredoxin + 2 H+ <=> Isopentenyl diphosphate + 2 Oxidized ferredoxin + H2O (R05884, EC 1.17.7.4). Catalysed by 4-hydroxy-3-methylbut-2-en-1-yl diphosphate reductase: ispH (K3169_04505).
8. Isopentenyl diphosphate <=> Dimethylallyl diphosphate. Reaction R01123. No gene is listed for this step.

C10-C20 isoprenoid biosynthesis, bacteria (module M00364, partly present):
1. Dimethylallyl diphosphate + Isopentenyl diphosphate => Geranyl diphosphate. Dimethylallyl diphosphate + Isopentenyl diphosphate <=> Diphosphate + Geranyl diphosphate (R01658, EC 2.5.1.1). Catalysed by geranylgeranyl diphosphate synthase, type II: K3169_26900.
2. Geranyl diphosphate + Isopentenyl diphosphate => trans,trans-Farnesyl diphosphate. Geranyl diphosphate + Isopentenyl diphosphate <=> Diphosphate + trans,trans-Farnesyl diphosphate (R02003, EC 2.5.1.10). Catalysed by geranylgeranyl diphosphate synthase, type II: K3169_26900.
3. trans,trans-Farnesyl diphosphate + Isopentenyl diphosphate => Geranylgeranyl diphosphate. trans,trans-Farnesyl diphosphate + Isopentenyl diphosphate <=> Diphosphate + Geranylgeranyl diphosphate (R02061, EC 2.5.1.29). Catalysed by geranylgeranyl diphosphate synthase, type II: K3169_26900.

Further reactions:
* Acetyl-CoA <=> Acetoacetyl-CoA. 2 Acetyl-CoA <=> CoA + Acetoacetyl-CoA (R00238, EC 2.3.1.9). Catalysed by acetyl-CoA C-acetyltransferase: K3169_16635, K3169_25180, K3169_26420.
* trans-Anhydromevalonate 5-phosphate => Isopentenyl phosphate. trans-Anhydromevalonate 5-phosphate <=> Isopentenyl phosphate + CO2 (R12895, EC 4.1.1.126). Catalysed by flavin prenyltransferase: ubiX (K3169_26725).
* 1-Hydroxy-2-methyl-2-butenyl 4-diphosphate => Dimethylallyl diphosphate. Dimethylallyl diphosphate + 2 Oxidized ferredoxin + H2O <=> 1-Hydroxy-2-methyl-2-butenyl 4-diphosphate + 2 Reduced ferredoxin + 2 H+ (R08210, EC 1.17.7.4). Catalysed by 4-hydroxy-3-methylbut-2-en-1-yl diphosphate reductase: ispH.
* trans,trans-Farnesyl diphosphate => di-trans,poly-cis-Undecaprenyl diphosphate. trans,trans-Farnesyl diphosphate + 8 Isopentenyl diphosphate <=> di-trans,poly-cis-Undecaprenyl diphosphate + 8 Diphosphate (R06447, EC 2.5.1.31). Catalysed by undecaprenyl diphosphate synthase: uppS (K3169_08010).
* trans,trans-Farnesyl diphosphate => all-trans-Octaprenyl diphosphate. trans,trans-Farnesyl diphosphate + 5 Isopentenyl diphosphate <=> all-trans-Octaprenyl diphosphate + 5 Diphosphate (R09248, EC 2.5.1.90). Catalysed by octaprenyl-diphosphate synthase: K3169_04445.
